Organism: Apis cerana. Proteins placed by automatic annotation (unreviewed entries).

Other members. Genes: ACCB02247 (V9IE30), ACCB02815 (V9IEG8), ACCB10718 (V9IIU1), ACCB12327 (V9IL76)

Pathway: glycogen metabolism (glycan biosynthesis) in Apis cerana.
